A KEGG organism pathway
Organism: Lepeophtheirus salmonis (salmon louse) (Eukaryotes > Animals > other Arthropods > Crustaceans)
Genes are placed on KEGG's reference pathway by orthology. The organism may not use every step.

[Reaction sequence 1 (genes listed for only part of it)]
1. (6Z,9Z,12Z,15Z,18Z,21Z)-Tetracosahexaenoyl-CoA => (2E,6Z,9Z,12Z,15Z,18Z,21Z)-Tetracosaheptaenoyl-CoA. (6Z,9Z,12Z,15Z,18Z,21Z)-Tetracosahexaenoyl-CoA + Oxygen <=> (2E,6Z,9Z,12Z,15Z,18Z,21Z)-Tetracosaheptaenoyl-CoA + Hydrogen peroxide (R07934, EC 1.3.3.6). Catalysed by acyl-CoA oxidase: 121115285, 121127602.
2. (2E,6Z,9Z,12Z,15Z,18Z,21Z)-Tetracosaheptaenoyl-CoA => (3R,6Z,9Z,12Z,15Z,18Z,21Z)-3-Hydroxytetracosahexaenoyl-CoA. (3R,6Z,9Z,12Z,15Z,18Z,21Z)-3-Hydroxytetracosahexaenoyl-CoA <=> (2E,6Z,9Z,12Z,15Z,18Z,21Z)-Tetracosaheptaenoyl-CoA + H2O (R07935, EC 4.2.1.119). Catalysed by (3R)-3-hydroxyacyl-CoA dehydrogenase / 3a,7a,12a-trihydroxy-5b-cholest-24-enoyl-CoA hydratase / enoyl-CoA hydratase 2: Mfe2 (121129872).
3. (3R,6Z,9Z,12Z,15Z,18Z,21Z)-3-Hydroxytetracosahexaenoyl-CoA => (6Z,9Z,12Z,15Z,18Z,21Z)-3-Oxotetracosahexaenoyl-CoA. (3R,6Z,9Z,12Z,15Z,18Z,21Z)-3-Hydroxytetracosahexaenoyl-CoA + NAD+ <=> (6Z,9Z,12Z,15Z,18Z,21Z)-3-Oxotetracosahexaenoyl-CoA + NADH + H+ (R07936, EC 1.1.1.-). Catalysed by (3R)-3-hydroxyacyl-CoA dehydrogenase / 3a,7a,12a-trihydroxy-5b-cholest-24-enoyl-CoA hydratase / enoyl-CoA hydratase 2: Mfe2.
4. (6Z,9Z,12Z,15Z,18Z,21Z)-3-Oxotetracosahexaenoyl-CoA => (4Z,7Z,10Z,13Z,16Z,19Z)-Docosahexaenoyl-CoA. Reaction R07937. No gene is listed for this step.
5. New starting compound: (6Z,9Z,12Z,15Z,18Z)-Tetracosapentaenoyl-CoA => (2E,6Z,9Z,12Z,15Z,18Z)-Tetracosahexaenoyl-CoA. (6Z,9Z,12Z,15Z,18Z)-Tetracosapentaenoyl-CoA + Oxygen <=> (2E,6Z,9Z,12Z,15Z,18Z)-Tetracosahexaenoyl-CoA + Hydrogen peroxide (R07950, EC 1.3.3.6). Catalysed by acyl-CoA oxidase: 121115285, 121127602.
6. (2E,6Z,9Z,12Z,15Z,18Z)-Tetracosahexaenoyl-CoA => (3R,6Z,9Z,12Z,15Z,18Z)-3-Hydroxytetracosapentaenoyl-CoA. (3R,6Z,9Z,12Z,15Z,18Z)-3-Hydroxytetracosapentaenoyl-CoA <=> (2E,6Z,9Z,12Z,15Z,18Z)-Tetracosahexaenoyl-CoA + H2O (R07951, EC 4.2.1.119). Catalysed by (3R)-3-hydroxyacyl-CoA dehydrogenase / 3a,7a,12a-trihydroxy-5b-cholest-24-enoyl-CoA hydratase / enoyl-CoA hydratase 2: Mfe2.
7. (3R,6Z,9Z,12Z,15Z,18Z)-3-Hydroxytetracosapentaenoyl-CoA => (6Z,9Z,12Z,15Z,18Z)-3-Oxotetracosapentaenoyl-CoA. (3R,6Z,9Z,12Z,15Z,18Z)-3-Hydroxytetracosapentaenoyl-CoA + NAD+ <=> (6Z,9Z,12Z,15Z,18Z)-3-Oxotetracosapentaenoyl-CoA + NADH + H+ (R07952, EC 1.1.1.-). Catalysed by (3R)-3-hydroxyacyl-CoA dehydrogenase / 3a,7a,12a-trihydroxy-5b-cholest-24-enoyl-CoA hydratase / enoyl-CoA hydratase 2: Mfe2.
8. (6Z,9Z,12Z,15Z,18Z)-3-Oxotetracosapentaenoyl-CoA => (4Z,7Z,10Z,13Z,16Z)-Docosapentaenoyl-CoA. Reaction R07953. No gene is listed for this step.

[Further reactions]
- Palmitoyl-CoA => 3-Oxostearoyl-CoA + CO2 + CoA. Malonyl-CoA + Palmitoyl-CoA <=> 3-Oxostearoyl-CoA + CoA + CO2 (R07758, EC 2.3.1.199). Catalysed by elongation of very long chain fatty acids protein 6: Baldspot (121126841).
- 3-Oxostearoyl-CoA + NADPH + H+ => NADP+ + 3-Hydroxyoctadecanoyl-CoA. 3-Oxostearoyl-CoA + NADPH + H+ <=> 3-Hydroxyoctadecanoyl-CoA + NADP+ (R07759, EC 1.1.1.330). Catalysed by 17beta-estradiol 17-dehydrogenase / very-long-chain 3-oxoacyl-CoA reductase: 121118462, 121124085.
- 3-Hydroxyoctadecanoyl-CoA => (2E)-Octadecenoyl-CoA. 3-Hydroxyoctadecanoyl-CoA <=> (2E)-Octadecenoyl-CoA + H2O (R07760, EC 4.2.1.134). Catalysed by very-long-chain (3R)-3-hydroxyacyl-CoA dehydratase: 121119670, 121119671, Hacd2 (121121798).
- NADPH + H+ + (2E)-Octadecenoyl-CoA => Stearoyl-CoA. (2E)-Octadecenoyl-CoA + NADPH + H+ <=> Stearoyl-CoA + NADP+ (R07761, EC 1.3.1.93). Catalysed by very-long-chain enoyl-CoA reductase: Sc2 (121119024).

[Other genes on the map]
- 121121675: very long chain fatty acid elongase AAEL008004 [K10249; EC 2.3.1.199]
- 121125779: very long chain fatty acid elongase 4 isoform X1 [K10249; EC 2.3.1.199]
- 121123275: very long chain fatty acid elongase AAEL008004 [K10244; EC 2.3.1.199]
- 121119726: LOW QUALITY PROTEIN: very long chain fatty acid elongase 7 [K10250; EC 2.3.1.199]

Name of this pathway: Biosynthesis of unsaturated fatty acids - Lepeophtheirus salmonis (salmon louse)
KEGG pathway lsm01040
Class: Metabolism > Lipid metabolism

[Modules complete in this genome]
- Fatty acid elongation in endoplasmic reticulum (M00415)
